External stimuli response > light > UV-A/blue light > phototropin-mediated photoperception
Selaginella moellendorffii, MapMan bin assignment (PLAZA 5.0)

Identifier: 26.1.2.2
Parent bin: External stimuli response > light > UV-A/blue light
Child terms with annotated genes: External stimuli response > light > UV-A/blue light > phototropin-mediated photoperception > phototropin photoreceptor (2); External stimuli response > light > UV-A/blue light > phototropin-mediated photoperception > phototropin signalling factor (PKS) (1)

External stimuli response > light > UV-A/blue light > phototropin-mediated photoperception > phototropin photoreceptor (2):
SMO111G0148, SMO351G0113

External stimuli response > light > UV-A/blue light > phototropin-mediated photoperception > phototropin signalling factor (PKS) (1):
- SMO192G0010
